Organism: Corchorus capsularis
Source: CcapsularisCyc enzyme list, placed on PMN pathways by enzyme name (computationally predicted pathway/genome database)

Reactions in order:
1. D-ribulose 5-phosphate <=> D-xylulose 5-phosphate (EC 5.1.3.1)
   enzyme: ribulose-phosphate 3-epimerase, encoded by CCACVL1_10270, CCACVL1_04011
2. D-ribulose 5-phosphate <=> D-ribose 5-phosphate (EC 5.3.1.6)
   enzyme: ribose-5-phosphate isomerase, encoded by CCACVL1_01587, CCACVL1_27270, CCACVL1_22929, CCACVL1_11511, CCACVL1_24058
3. D-ribose 5-phosphate + D-xylulose 5-phosphate <=> D-sedoheptulose 7-phosphate + D-glyceraldehyde 3-phosphate (EC 2.2.1.1)
   enzyme: transketolase, encoded by CCACVL1_14293
   follows step 1
4. D-sedoheptulose 7-phosphate + D-glyceraldehyde 3-phosphate <=> β-D-fructofuranose 6-phosphate + D-erythrose 4-phosphate (EC 2.2.1.2)
   enzyme: transaldolase, encoded by CCACVL1_14293, CCACVL1_09143
5. D-erythrose 4-phosphate + D-xylulose 5-phosphate <=> β-D-fructofuranose 6-phosphate + D-glyceraldehyde 3-phosphate (EC 2.2.1.1)
   enzyme: transketolase, encoded by CCACVL1_14293

Genes (9): CCACVL1_10270, CCACVL1_04011, CCACVL1_01587, CCACVL1_27270, CCACVL1_22929, CCACVL1_11511, CCACVL1_24058, CCACVL1_14293, CCACVL1_09143

The pathway described above is: pentose phosphate pathway (non-oxidative branch)

Identifier: NONOXIPENT-PWY
Pathway class: Pentose Phosphate Pathways
Part of: pentose phosphate pathway
Linked pathways: D-ribulose 5-phosphate -> pentose phosphate pathway (oxidative branch) I
Evidence in the reference record: experimental

Summary (from the reference record of this pathway):
General Information: The pentose phosphate pathway is an alternative way of oxidizing glucose. This oxidation is coupled with NADPH synthesis. The pathway has two primary reaction sequences: the pentose phosphate pathway (oxidative branch) I and the pentose phosphate pathway (non-oxidative branch). In the former, β-D-glucose 6-phosphate is oxidized to D-ribulose 5-phosphate; this step is the source of reducing equivalents for biosynthesis reactions in the shape of NADPH. The subsequent non-oxidative portion (the branch represented here) represents a series of transaldolase and transketolase reactions, in which D-ribulose 5-phosphate is converted into β-D-fructofuranose 6-phosphate and D-glyceraldehyde 3-phosphate. As a result this pathway is a source of reducing power and is also important for the conversion of hexoses to pentoses. This pathway is usually understood to be cytosolic. However, it was shown in spinach that the complete set of pentose phosphate pathway enzymes could be found in the chloroplasts of leaf cells, whereas only enzymes covering the first two steps of the pathway could be found in the cytosol [PMID 12228497]. Additional information on the pathway and its enzymatic regulation can be found in.
